EMBL GEMs Propionimicrobium lymphophilum DSM 4903: Glycerophospholipid metabolism
Organism: Propionimicrobium lymphophilum DSM 4903
51 reactions and 12 genes.
The model file names no subsystems; reactions are grouped by the subsystem or pathway that their identifiers have in BiGG, VMH, KEGG or MetaCyc, so a group may be only a fragment of its pathway.

- 2-Acyl-sn-glycero-3-phosphoethanolamine (n-C12:0) + ATP + Dodecanoate (n-C12:0) => AMP + Phosphatidylethanolamine (didodecanoyl, n-C12:0) + Diphosphate in the cytosol. 2-acyl-glycerophospho-ethanolamine acyltransferase (n-C12:0), encoded by WP_028821892.1.
- 2-Acyl-sn-glycero-3-phosphoethanolamine (n-C14:0) + ATP + Tetradecanoate (n-C14:0) => AMP + Phosphatidylethanolamine (ditetradecanoyl, n-C14:0) + Diphosphate in the cytosol. 2-acyl-glycerophospho-ethanolamine acyltransferase (n-C14:0), encoded by WP_028821892.1.
- 2-Acyl-sn-glycero-3-phosphoethanolamine (n-C14:1) + ATP + Tetradecenoate (n-C14:1) => AMP + Phosphatidylethanolamine (ditetradec-7-enoyl, n-C14:1) + Diphosphate in the cytosol. 2-acyl-glycerophospho-ethanolamine acyltransferase (n-C14:1), encoded by WP_028821892.1.
- 2-Acyl-sn-glycero-3-phosphoethanolamine (n-C16:1) + ATP + Hexadecenoate (n-C16:1) => AMP + Phosphatidylethanolamine (dihexadec-9enoyl, n-C16:1) + Diphosphate in the cytosol. 2-acyl-glycerophospho-ethanolamine acyltransferase (n-C16:1), encoded by WP_028821892.1.
- 2-Acyl-sn-glycero-3-phosphoethanolamine (n-C18:0) + ATP + Octadecanoate (n-C18:0) => AMP + Phosphatidylethanolamine (dioctadecanoyl, n-C18:0) + Diphosphate in the cytosol. 2-acyl-glycerophospho-ethanolamine acyltransferase (n-C18:0) (EC 2.3.1.40), encoded by WP_028821892.1.
- 2-Acyl-sn-glycero-3-phosphoethanolamine (n-C18:1) + ATP + Octadecenoate (n-C18:1) => AMP + Phosphatidylethanolamine (dioctadec-11-enoyl, n-C18:1) + Diphosphate in the cytosol. 2-acyl-glycerophospho-ethanolamine acyltransferase (n-C18:1), encoded by WP_028821892.1.
- 2-Acyl-sn-glycero-3-phosphoglycerol (n-C14:1) + ATP + Tetradecenoate (n-C14:1) => AMP + Phosphatidylglycerol (ditetradec-7-enoyl, n-C14:1) + Diphosphate in the cytosol. 2-acyl-glycerophospho-glycerol acyltransferase (n-C14:1), encoded by WP_028821892.1.
- 2-Acyl-sn-glycero-3-phosphoglycerol (n-C16:1) + ATP + Hexadecenoate (n-C16:1) => AMP + Phosphatidylglycerol (dihexadec-9-enoyl, n-C16:1) + Diphosphate in the cytosol. 2-acyl-glycerophospho-glycerol acyltransferase (n-C16:1), encoded by WP_028821892.1.
- 1,2-Diacyl-sn-glycerol (didodecanoyl, n-C12:0) + ATP => ADP + H+ + 1,2-didodecanoyl-sn-glycerol 3-phosphate in the cytosol. Diacylglycerol kinase (n-C12:0), no gene assigned.
- 1,2-Diacyl-sn-glycerol (dihexadecanoyl, n-C16:0) + ATP => ADP + H+ + 1,2-dihexadecanoyl-sn-glycerol 3-phosphate in the cytosol. Diacylglycerol kinase (n-C16:0) (EC 2.7.1.107), no gene assigned.
- CTP + H+ + 1,2-dihexadecanoyl-sn-glycerol 3-phosphate => CDP-1,2-dihexadecanoylglycerol + Diphosphate in the cytosol. CDP-diacylglycerol synthetase (n-C16:0) (EC 2.7.7.41), encoded by WP_024110654.1.
- CDP-1,2-dihexadecanoylglycerol + Myo-Inositol => CMP + H+ + Phosphatidyl 1D myo inositol in the cytosol. CDPPT160, encoded by WP_036915397.1.
- CDP-1,2-dihexadecanoylglycerol + Glycerol 3-phosphate => CMP + H+ + Phosphatidylglycerophosphate (dihexadecanoyl, n-C16:0) in the cytosol. Phosphatidylglycerol synthase (n-C16:0) (EC 2.7.8.5), encoded by WP_028821570.1 or WP_028822073.1.
- Sn-Glycero-3-phosphoethanolamine + H2O => Ethanolamine + Glycerol 3-phosphate + H+ in the cytosol. Glycerophosphodiester phosphodiesterase (Glycerophosphoethanolamine) (EC 3.1.4.46), encoded by WP_028821559.1 or WP_028822515.1.
- Glycerol 3-phosphate + Myristoyl-ACP (n-C14:0ACP) => 1-tetradecanoyl-sn-glycerol 3-phosphate + Acyl carrier protein in the cytosol. Glycerol-3-phosphate acyltransferase (C14:0) (EC 2.3.1.15), no gene assigned.
- 1-tetradecanoyl-sn-glycerol 3-phosphate + Myristoyl-ACP (n-C14:0ACP) => Acyl carrier protein + 1,2-ditetradecanoyl-sn-glycerol 3-phosphate in the cytosol. 1-tetradecanoyl-sn-glycerol 3-phosphate O-acyltransferase (n-C14:0) (EC 2.3.1.51), encoded by WP_016455170.1 or WP_051176724.1.
- Glycerol 3-phosphate + Cis-tetradec-7-enoyl-[acyl-carrier protein] (n-C14:1) => 1-tetradec-7-enoyl-sn-glycerol 3-phosphate + Acyl carrier protein in the cytosol. Glycerol-3-phosphate acyltransferase (C14:1) (EC 2.3.1.15), no gene assigned.
- 1-tetradec-7-enoyl-sn-glycerol 3-phosphate + Cis-tetradec-7-enoyl-[acyl-carrier protein] (n-C14:1) => Acyl carrier protein + 1,2-ditetradec-7-enoyl-sn-glycerol 3-phosphate in the cytosol. 1-tetradec-7-enoyl-sn-glycerol 3-phosphate O-acyltransferase (n-C14:1) (EC 2.3.1.51), encoded by WP_051176724.1.
- Glycerol 3-phosphate + Palmitoyl-ACP (n-C16:0ACP) => 1-hexadecanoyl-sn-glycerol 3-phosphate + Acyl carrier protein in the cytosol. Glycerol-3-phosphate acyltransferase (C16:0) (EC 2.3.1.15), no gene assigned.
- 1-hexadecanoyl-sn-glycerol 3-phosphate + Palmitoyl-ACP (n-C16:0ACP) => Acyl carrier protein + 1,2-dihexadecanoyl-sn-glycerol 3-phosphate in the cytosol. 1-hexadecanoyl-sn-glycerol 3-phosphate O-acyltransferase (n-C16:0) (EC 2.3.1.51), encoded by WP_016455170.1 or WP_051176671.1 or WP_051176724.1.
- Glycerol 3-phosphate + Octadecanoyl-ACP (n-C18:0ACP) => 1-octadecanoyl-sn-glycerol 3-phosphate + Acyl carrier protein in the cytosol. Glycerol-3-phosphate acyltransferase (C18:0) (EC 2.3.1.15), no gene assigned.
- 1-octadecanoyl-sn-glycerol 3-phosphate + Octadecanoyl-ACP (n-C18:0ACP) => Acyl carrier protein + 1,2-dioctadecanoyl-sn-glycerol 3-phosphate in the cytosol. 1-octadecanoyl-sn-glycerol 3-phosphate O-acyltransferase (n-C18:0) (EC 2.3.1.51), encoded by WP_016455170.1 or WP_051176724.1.
- Glycerol 3-phosphate + Cis-octadec-11-enoyl-[acyl-carrier protein] (n-C18:1) => 1-octadec-11-enoyl-sn-glycerol 3-phosphate + Acyl carrier protein in the cytosol. Glycerol-3-phosphate acyltransferase (C18:1) (EC 2.3.1.15), no gene assigned.
- 1-octadec-11-enoyl-sn-glycerol 3-phosphate + Cis-octadec-11-enoyl-[acyl-carrier protein] (n-C18:1) => Acyl carrier protein + 1,2-dioctadec-11-enoyl-sn-glycerol 3-phosphate in the cytosol. 1-octadec-7-enoyl-sn-glycerol 3-phosphate O-acyltransferase (n-C18:1) (EC 2.3.1.51), encoded by WP_016455170.1 or WP_051176724.1.
- Glycerol 3-phosphate + Nicotinamide adenine dinucleotide <=> Dihydroxyacetone phosphate + H+ + Nicotinamide adenine dinucleotide - reduced in the cytosol. Glycerol-3-phosphate dehydrogenase (NAD) (EC 1.1.1.94), encoded by WP_028821298.1 or WP_028821560.1.
- 2-Acyl-sn-glycero-3-phosphoglycerol (n-C16:0) + H2O => Glycerophosphoglycerol + H+ + Hexadecanoate (n-C16:0) in the cytosol. Lysophospholipase L2 (2-acylglycerophosphoglycerol, n-C16:0), no gene assigned.
- Glycerophosphoglycerol + H2O => Glycerol + Glycerol 3-phosphate + H+ in the cytosol. Glycerophosphodiester phosphodiesterase (Glycerophosphoglycerol) (EC 3.1.4.46), encoded by WP_028821559.1.
- 2-Acyl-sn-glycero-3-phosphoethanolamine (n-C16:0) + ATP + Hexadecanoate (n-C16:0) => AMP + Phosphatidylethanolamine (dihexadecanoyl, n-C16:0) + Diphosphate in the cytosol. 2-acyl-glycerophospho-ethanolamine acyltransferase (n-C16:0) (EC 2.3.1.40), encoded by WP_028821892.1.
- 2-Acyl-sn-glycero-3-phosphoglycerol (n-C16:0) + ATP + Hexadecanoate (n-C16:0) => AMP + Phosphatidylglycerol (dihexadecanoyl, n-C16:0) + Diphosphate in the cytosol. 2-acyl-glycerophospho-glycerol acyltransferase (n-C16:0), encoded by WP_028821892.1.
- H2O + 1,2-didodecanoyl-sn-glycerol 3-phosphate => 1,2-Diacyl-sn-glycerol (didodecanoyl, n-C12:0) + Phosphate in the periplasm. Phosphatidate phosphatase (periplasmic, n-C12:0), no gene assigned.
- H2O + Phosphatidylglycerophosphate (dihexadecanoyl, n-C16:0) => Phosphatidylglycerol (dihexadecanoyl, n-C16:0) + Phosphate in the periplasm. Phosphatidylglycerol phosphate phosphatase (periplasm, n-C16:0) (EC 3.1.3.27), no gene assigned.
- H2O + Phosphatidylglycerol (dihexadecanoyl, n-C16:0) => 2-Acyl-sn-glycero-3-phosphoglycerol (n-C16:0) + H+ + Hexadecanoate (n-C16:0) in the periplasm. Phospholipase A1 (phosphatidylglycerol, n-C16:0) (periplasm), no gene assigned.
- H2O + Phosphatidylethanolamine (didodecanoyl, n-C12:0) => 2-Acyl-sn-glycero-3-phosphoethanolamine (n-C12:0) + Dodecanoate (n-C12:0) + H+ in the periplasm. Phospholipase A1 (phosphatidylethanolamine, n-C12:0) (periplasm), no gene assigned.
- H2O + Phosphatidylethanolamine (ditetradecanoyl, n-C14:0) => 2-Acyl-sn-glycero-3-phosphoethanolamine (n-C14:0) + H+ + Tetradecanoate (n-C14:0) in the periplasm. Phospholipase A1 (phosphatidylethanolamine, n-C14:0) (periplasm), no gene assigned.
- H2O + Phosphatidylethanolamine (ditetradec-7-enoyl, n-C14:1) => 2-Acyl-sn-glycero-3-phosphoethanolamine (n-C14:1) + H+ + Tetradecenoate (n-C14:1) in the periplasm. Phospholipase A1 (phosphatidylethanolamine, n-C14:1) (periplasm), no gene assigned.
- H2O + Phosphatidylethanolamine (dihexadecanoyl, n-C16:0) => 2-Acyl-sn-glycero-3-phosphoethanolamine (n-C16:0) + H+ + Hexadecanoate (n-C16:0) in the periplasm. Phospholipase A1 (phosphatidylethanolamine, n-C16:0) (periplasm) (EC 3.1.1.32), no gene assigned.
- H2O + Phosphatidylethanolamine (dihexadec-9enoyl, n-C16:1) => 2-Acyl-sn-glycero-3-phosphoethanolamine (n-C16:1) + H+ + Hexadecenoate (n-C16:1) in the periplasm. Phospholipase A1 (phosphatidylethanolamine, n-C16:1) (periplasm), no gene assigned.
- H2O + Phosphatidylethanolamine (dioctadecanoyl, n-C18:0) => 2-Acyl-sn-glycero-3-phosphoethanolamine (n-C18:0) + H+ + Octadecanoate (n-C18:0) in the periplasm. Phospholipase A1 (phosphatidylethanolamine, n-C18:0) (periplasm) (EC 3.1.1.32), no gene assigned.
- H2O + Phosphatidylethanolamine (dioctadec-11-enoyl, n-C18:1) => 2-Acyl-sn-glycero-3-phosphoethanolamine (n-C18:1) + H+ + Octadecenoate (n-C18:1) in the periplasm. Phospholipase A1 (phosphatidylethanolamine, n-C18:1) (periplasm), no gene assigned.
- H2O + Phosphatidylglycerol (ditetradec-7-enoyl, n-C14:1) => 2-Acyl-sn-glycero-3-phosphoglycerol (n-C14:1) + H+ + Tetradecenoate (n-C14:1) in the periplasm. Phospholipase A1 (phosphatidylglycerol, n-C14:1) (periplasm), no gene assigned.
- H2O + Phosphatidylglycerol (dihexadec-9-enoyl, n-C16:1) => 2-Acyl-sn-glycero-3-phosphoglycerol (n-C16:1) + H+ + Hexadecenoate (n-C16:1) in the periplasm. Phospholipase A1 (phosphatidylglycerol, n-C16:1) (periplasm), no gene assigned.
- H2O + 1,2-ditetradecanoyl-sn-glycerol 3-phosphate => 1-tetradecanoyl-sn-glycerol 3-phosphate + H+ + Tetradecanoate (n-C14:0) in the periplasm. Phospholipase A2 (phosphatidate, n-C14:0) (periplasm) (EC 3.1.1.4), no gene assigned.
- 1-tetradecanoyl-sn-glycerol 3-phosphate + H2O => Glycerol 3-phosphate + H+ + Tetradecanoate (n-C14:0) in the periplasm. Lysophospholipase L1 (2-acylglycerophosphotidate, n-C14:0) (periplasm) (EC 3.1.1.5), no gene assigned.
- H2O + 1,2-ditetradec-7-enoyl-sn-glycerol 3-phosphate => 1-tetradec-7-enoyl-sn-glycerol 3-phosphate + H+ + Tetradecenoate (n-C14:1) in the periplasm. Phospholipase A2 (phosphatidate, n-C14:1) (periplasm) (EC 3.1.1.4), no gene assigned.
- 1-tetradec-7-enoyl-sn-glycerol 3-phosphate + H2O => Glycerol 3-phosphate + H+ + Tetradecenoate (n-C14:1) in the periplasm. Lysophospholipase L1 (2-acylglycerophosphotidate, n-C14:1) (periplasm) (EC 3.1.1.5), no gene assigned.
- H2O + 1,2-dihexadecanoyl-sn-glycerol 3-phosphate => 1-hexadecanoyl-sn-glycerol 3-phosphate + H+ + Hexadecanoate (n-C16:0) in the periplasm. Phospholipase A2 (phosphatidate, n-C16:0) (periplasm) (EC 3.1.1.4), no gene assigned.
- 1-hexadecanoyl-sn-glycerol 3-phosphate + H2O => Glycerol 3-phosphate + H+ + Hexadecanoate (n-C16:0) in the periplasm. Lysophospholipase L1 (2-acylglycerophosphotidate, n-C16:0) (periplasm) (EC 3.1.1.5), no gene assigned.
- H2O + 1,2-dioctadecanoyl-sn-glycerol 3-phosphate => 1-octadecanoyl-sn-glycerol 3-phosphate + H+ + Octadecanoate (n-C18:0) in the periplasm. Phospholipase A2 (phosphatidate, n-C18:0) (periplasm) (EC 3.1.1.4), no gene assigned.
- 1-octadecanoyl-sn-glycerol 3-phosphate + H2O => Glycerol 3-phosphate + H+ + Octadecanoate (n-C18:0) in the periplasm. Lysophospholipase L1 (2-acylglycerophosphotidate, n-C18:0) (periplasm) (EC 3.1.1.5), no gene assigned.
- H2O + 1,2-dioctadec-11-enoyl-sn-glycerol 3-phosphate => 1-octadec-11-enoyl-sn-glycerol 3-phosphate + H+ + Octadecenoate (n-C18:1) in the periplasm. Phospholipase A2 (phosphatidate, n-C18:1) (periplasm), no gene assigned.
- 1-octadec-11-enoyl-sn-glycerol 3-phosphate + H2O => Glycerol 3-phosphate + H+ + Octadecenoate (n-C18:1) in the periplasm. Lysophospholipase L1 (2-acylglycerophosphotidate, n-C18:1) (periplasm), no gene assigned.

Genes: WP_028821892.1, WP_016455170.1, WP_051176724.1, WP_051176671.1, WP_036915397.1, WP_024110654.1, WP_028821298.1, WP_028821560.1, WP_028821559.1, WP_028822515.1, WP_028821570.1, WP_028822073.1